Isopentenyl diphosphate biosynthesis via DXP pathway in Planctomicrobium piriforme

Class: Isoprenoid biosynthesis. Proteins placed by automatic annotation (unreviewed entries).

Sub-pathway: isopentenyl diphosphate from 1-deoxy-D-xylulose 5-phosphate
Step 1 of 6: 1-deoxy-D-xylulose-5-phosphate reductoisomerase (EC 1.1.1.267). Genes: dxr (SAMN05421753_11931, A0A1I3QTZ9)
  2-C-methyl-D-erythritol 4-phosphate + NADP(+) = 1-deoxy-D-xylulose 5-phosphate + NADPH + H(+) [RHEA:13717]
Step 2 of 6: 2-C-methyl-D-erythritol 4-phosphate cytidylyltransferase (EC 2.7.7.60). Genes: ispD (SAMN05421753_11949, A0A1I3QTW4)
  2-C-methyl-D-erythritol 4-phosphate + CTP + H(+) = 4-CDP-2-C-methyl-D-erythritol + diphosphate [RHEA:13429]
Step 3 of 6: 4-(cytidine 5'-diphospho)-2-C-methyl-D-erythritol kinase (EC 2.7.1.148). Genes: ispE (SAMN05421753_104280, A0A1I3EM28)
  4-CDP-2-C-methyl-D-erythritol + ATP = 4-CDP-2-C-methyl-D-erythritol 2-phosphate + ADP + H(+) [RHEA:18437]
Step 4 of 6: 2-C-methyl-D-erythritol 2,4-cyclodiphosphate synthase (EC 4.6.1.12). Genes: ispF (SAMN05421753_11748, A0A1I3PWR0)
  4-CDP-2-C-methyl-D-erythritol 2-phosphate = 2-C-methyl-D-erythritol 2,4-cyclic diphosphate + CMP [RHEA:23864]
Step 5 of 6: (E)-4-hydroxy-3-methylbut-2-enyl-diphosphate synthase (flavodoxin) (EC 1.17.7.3). Genes: ispG (SAMN05421753_10898, A0A1I3HKB6)
  (2E)-4-hydroxy-3-methylbut-2-enyl diphosphate + oxidized [flavodoxin] + H2O + 2 H(+) = 2-C-methyl-D-erythritol 2,4-cyclic diphosphate + reduced [flavodoxin] [RHEA:43604]
Step 6 of 6: 4-hydroxy-3-methylbut-2-enyl diphosphate reductase (EC 1.17.7.4). Genes: ispH (SAMN05421753_1233, A0A1I3S2P2)
  isopentenyl diphosphate + 2 oxidized [2Fe-2S]-[ferredoxin] + H2O = (2E)-4-hydroxy-3-methylbut-2-enyl diphosphate + 2 reduced [2Fe-2S]-[ferredoxin] + 2 H(+) [RHEA:24488]
  dimethylallyl diphosphate + 2 oxidized [2Fe-2S]-[ferredoxin] + H2O = (2E)-4-hydroxy-3-methylbut-2-enyl diphosphate + 2 reduced [2Fe-2S]-[ferredoxin] + 2 H(+) [RHEA:24825]
